Pyridoxal 5'-phosphate biosynthesis in Nocardia bhagyanarayanae

Class: Cofactor biosynthesis. Proteins placed by automatic annotation (unreviewed entries).

Member: pyridoxal 5'-phosphate synthase (glutamine hydrolyzing) (EC 4.3.3.6). Genes: pdxS (FB390_3425, A0A543FDG7)
  aldehydo-D-ribose 5-phosphate + D-glyceraldehyde 3-phosphate + L-glutamine = pyridoxal 5'-phosphate + L-glutamate + phosphate + 3 H2O + H(+) [RHEA:31507]
Member: pyridoxal 5'-phosphate synthase (glutamine hydrolyzing) (EC 4.3.3.6); glutaminase (EC 3.5.1.2). Genes: pdxT (FB390_3429, A0A543FD08)
  aldehydo-D-ribose 5-phosphate + D-glyceraldehyde 3-phosphate + L-glutamine = pyridoxal 5'-phosphate + L-glutamate + phosphate + 3 H2O + H(+) [RHEA:31507]
  L-glutamine + H2O = L-glutamate + NH4(+) [RHEA:15889]
